Heparan sulfate biosynthesis in Oikopleura dioica

Class: Glycan metabolism. Proteins placed by automatic annotation (unreviewed entries).

Member: protein xylosyltransferase (EC 2.4.2.26). Genes: GSOID_T00008501001 (E4XE97)
  L-seryl-[protein] + UDP-alpha-D-xylose = 3-O-(beta-D-xylosyl)-L-seryl-[protein] + UDP + H(+) [RHEA:50192]
Other members. Genes: GSOID_T00017248001 (E4XPW7)
